L-leucine degradation in Acromyrmex insinuator

Class: Amino-acid degradation. Proteins placed by automatic annotation (unreviewed entries).

Sub-pathway: (S)-3-hydroxy-3-methylglutaryl-CoA from 3-isovaleryl-CoA
Step 1 of 3: isovaleryl-CoA dehydrogenase (EC 1.3.8.4); short-chain acyl-CoA dehydrogenase (EC 1.3.8.1). Genes: Ivd (G6Z75_0010514, A0A836F3J4)
  3-methylbutanoyl-CoA + oxidized [electron-transfer flavoprotein] + H(+) = 3-methylbut-2-enoyl-CoA + reduced [electron-transfer flavoprotein] [RHEA:12276]
  hexanoyl-CoA + oxidized [electron-transfer flavoprotein] + H(+) = (2E)-hexenoyl-CoA + reduced [electron-transfer flavoprotein] [RHEA:43464]
  butanoyl-CoA + oxidized [electron-transfer flavoprotein] + H(+) = (2E)-butenoyl-CoA + reduced [electron-transfer flavoprotein] [RHEA:24004]
  pentanoyl-CoA + oxidized [electron-transfer flavoprotein] + H(+) = (2E)-pentenoyl-CoA + reduced [electron-transfer flavoprotein] [RHEA:43456]
Step 2 of 3: methylcrotonoyl-CoA carboxylase (EC 6.4.1.4). Genes: Mccc2 (G6Z75_0001132, A0A836EVX1)
  3-methylbut-2-enoyl-CoA + hydrogencarbonate + ATP = 3-methyl-(2E)-glutaconyl-CoA + ADP + phosphate + H(+) [RHEA:13589]
